Heme synthesis in Photobacterium phosphoreum
Subsystem of Photobacterium_phosphoreum_S19_bc15_testmultiplegenomes (TheMEMOLab/SalmonMicrobialGenomeAtlas_SMGA), a genome-scale metabolic model of Photobacterium phosphoreum. It holds 9 reactions and 10 genes.

reaction | equation | compartment | EC | gene rule | PMID
Ferrochelatase, Cytosol | Fe2+ + Protoporphyrin -> 2 H+ + Protoheme | cytosol | - | Photobacterium_phosphoreum_S19_bc15__testmultiplegenomes.RAST.CDS.2516 | -
Heme O synthase | Farnesyl diphosphate + H2O + Protoheme -> Heme O + Diphosphate | cytosol | 2.5.1.- | Photobacterium_phosphoreum_S19_bc15__testmultiplegenomes.RAST.CDS.466 or Photobacterium_phosphoreum_S19_bc15__testmultiplegenomes.RAST.CDS.4026 | -
glutamate-1-semialdehyde aminotransferase | L-Glutamate 1-semialdehyde <-> 5-Amino-4-oxopentanoate | cytosol | 5.4.3.8 | Photobacterium_phosphoreum_S19_bc15__testmultiplegenomes.RAST.CDS.2976 | -
Porphobilinogen Synthase | 2 5-Amino-4-oxopentanoate -> 2 H2O + H+ + Porphobilinogen | cytosol | 4.2.1.24 | Photobacterium_phosphoreum_S19_bc15__testmultiplegenomes.RAST.CDS.3787 or Photobacterium_phosphoreum_S19_bc15__testmultiplegenomes.RAST.CDS.268 | -
Hydroxymethylbilane Synthase | H2O + 4 Porphobilinogen -> Hydroxymethylbilane + 4 Ammonium | cytosol | 2.5.1.61, 4.3.1.8 | Photobacterium_phosphoreum_S19_bc15__testmultiplegenomes.RAST.CDS.260 | -
Uroporphyrinogen-Iii Synthase | Hydroxymethylbilane -> H2O + Uroporphyrinogen III | cytosol | 4.2.1.75 | Photobacterium_phosphoreum_S19_bc15__testmultiplegenomes.RAST.CDS.261 | -
Uroporphyrinogen Decarboxylase (Uroporphyrinogen Iii) | 4 H+ + Uroporphyrinogen III -> 4 CO2 + Coproporphyrinogen III | cytosol | 4.1.1.37 | Photobacterium_phosphoreum_S19_bc15__testmultiplegenomes.RAST.CDS.178 | -
Coproporphyrinogen Oxidase (O2 Required) | Coproporphyrinogen III + 2 H+ + O2 -> 2 CO2 + 2 H2O + Protoporphyrinogen IX | cytosol | 1.3.3.3 | Photobacterium_phosphoreum_S19_bc15__testmultiplegenomes.RAST.CDS.294 | -
uroporphyrinogen decarboxylase (uroporphyrinogen I) | UroporphyrinogenI + 4 H+ -> 4 CO2 + Coproporphyrinogen I | cytosol | - | Photobacterium_phosphoreum_S19_bc15__testmultiplegenomes.RAST.CDS.178 | -

Genes: Photobacterium_phosphoreum_S19_bc15__testmultiplegenomes.RAST.CDS.294, Photobacterium_phosphoreum_S19_bc15__testmultiplegenomes.RAST.CDS.2516, Photobacterium_phosphoreum_S19_bc15__testmultiplegenomes.RAST.CDS.2976, Photobacterium_phosphoreum_S19_bc15__testmultiplegenomes.RAST.CDS.466, Photobacterium_phosphoreum_S19_bc15__testmultiplegenomes.RAST.CDS.4026, Photobacterium_phosphoreum_S19_bc15__testmultiplegenomes.RAST.CDS.260, Photobacterium_phosphoreum_S19_bc15__testmultiplegenomes.RAST.CDS.3787, Photobacterium_phosphoreum_S19_bc15__testmultiplegenomes.RAST.CDS.268, Photobacterium_phosphoreum_S19_bc15__testmultiplegenomes.RAST.CDS.261, Photobacterium_phosphoreum_S19_bc15__testmultiplegenomes.RAST.CDS.178